Siroheme biosynthesis in Halorubrum persicum

Class: Porphyrin-containing compound metabolism. Proteins placed by automatic annotation (unreviewed entries).

Sub-pathway: sirohydrochlorin from precorrin-2
Step 1 of 1: precorrin-2 dehydrogenase (EC 1.3.1.76). Genes: DJ69_16235 (A0A2G1WEZ8)
  precorrin-2 + NAD(+) = sirohydrochlorin + NADH + 2 H(+) [RHEA:15613]
